L-methionine biosynthesis via de novo pathway in Kouleothrix aurantiaca

Class: Amino-acid biosynthesis. Proteins placed by automatic annotation (unreviewed entries).

Sub-pathway: L-homoserine from L-aspartate
Step 1 of 3: aspartate kinase (EC 2.7.2.4). Genes: SE17_44135 (A0A0P9CHL5)
  L-aspartate + ATP = 4-phospho-L-aspartate + ADP [RHEA:23776]
Step 3 of 3: homoserine dehydrogenase (EC 1.1.1.3). Genes: SE17_16390 (A0A0P9D9R3)
  L-homoserine + NADP(+) = L-aspartate 4-semialdehyde + NADPH + H(+) [RHEA:15761]
